# Protein biosynthesis > ribosome biogenesis > large ribosomal subunit (LSU) > LSU processome > pre-60S ribosomal subunit nuclear assembly > assembly factor (EBP2)

Organism: Oryza brachyantha
Source: MapMan bin assignment (PLAZA 5.0)

Genes assigned to this bin (2):
- LOC102699905 (probable rRNA-processing protein EBP2 homolog)
- LOC102704755 (probable rRNA-processing protein EBP2 homolog)

Identifier: 17.1.2.2.1.5
Parent bin: Protein biosynthesis > ribosome biogenesis > large ribosomal subunit (LSU) > LSU processome > pre-60S ribosomal subunit nuclear assembly
